Terpenoid backbone biosynthesis in Lactobacillus sp.
Subsystem of Lactobacillus sp. Marseille-P3519 strain Marseille-P3519 (Tjmoutinho/Lactobacillus), a genome-scale metabolic model of Lactobacillus sp.. It holds 9 reactions and 9 genes.
The model file names no subsystems; reactions are grouped by the subsystem or pathway that their identifiers have in BiGG, VMH, KEGG or MetaCyc, so a group may be only a fragment of its pathway.

1. ATP:(R)-mevalonate 5-phosphotransferase (rxn01607_c), EC 2.7.1.36
   ATP + Mevalonic acid <=> ADP + H+ + 5-phosphomevalonate  (cytosol)
   Genes: 1926284_._3_._peg_._1061 or (1926284_._3_._peg_._1068 or 1926284_._3_._peg_._1772)

2. ATP:(R)-5-phosphomevalonate phosphotransferase (rxn02322_c), EC 2.7.4.2
   ATP + H+ + 5-phosphomevalonate <=> ADP + 5-diphosphomevalonate  (cytosol)
   Genes: 1926284_._3_._peg_._1063

3. ATP:(R)-5-diphosphomevalonate carboxy-lyase (adding ATP; isopentenyl-diphosphate-forming) (rxn00829_c), EC 4.1.1.33
   ATP + 5-diphosphomevalonate => ADP + Phosphate + CO2 + Isopentenyldiphosphate  (cytosol)
   Genes: 1926284_._3_._peg_._1062

4. Isopentenyl-diphosphate delta3-delta2-isomerase (rxn00830_c), EC 5.3.3.2
   Isopentenyldiphosphate <=> DMAPP  (cytosol)
   Genes: 1926284_._3_._peg_._1064

5. Dimethylallyl-diphosphate:isopentenyl-diphosphate (rxn01213_c), EC 2.5.1.1
   Isopentenyldiphosphate + DMAPP => PPi + H+ + Geranyldiphosphate  (cytosol)
   Genes: 1926284_._3_._peg_._1554

6. Geranyl-diphosphate:isopentenyl-diphosphate geranyltrans-transferase (rxn01466_c), EC 2.5.1.10
   Isopentenyldiphosphate + Geranyldiphosphate => PPi + H+ + Farnesyldiphosphate  (cytosol)
   Genes: 1926284_._3_._peg_._1554 or 1926284_._3_._peg_._1554

7. Undecaprenyl diphosphate synthase (rxn09345_c), EC 2.5.1.31
   8 Isopentenyldiphosphate + Farnesyldiphosphate <=> 8 PPi + 8 H+ + Bactoprenyl diphosphate  (cytosol)
   Genes: 1926284_._3_._peg_._1320

8. (2E,6E)-farnesyl-diphosphate:isopentenyl-diphosphate farnesyltranstransferase (adding 3 isopentenyl units) (rxn13477_c), EC 2.5.1.83
   3 Isopentenyldiphosphate + Farnesyldiphosphate => 3 PPi + 3 H+ + all-trans-Hexaprenyl diphosphate  (cytosol)

9. (R)-Mevalonate:NAD+ oxidoreductase (CoA-acetylating) (rxn01500_c), EC 1.1.1.88
   2 NAD + CoA + Mevalonic acid <=> 2 NADH + 2 H+ + HMG-CoA  (cytosol)
   Genes: 1926284_._3_._peg_._1756

Genes: 1926284_._3_._peg_._1064, 1926284_._3_._peg_._1062, 1926284_._3_._peg_._1061, 1926284_._3_._peg_._1068, 1926284_._3_._peg_._1772, 1926284_._3_._peg_._1756, 1926284_._3_._peg_._1554, 1926284_._3_._peg_._1063, 1926284_._3_._peg_._1320